# Solute transport > carrier-mediated transport > MFS superfamily > ATP:ADP antiporter (NTT)

Organism: Eucalyptus grandis
Source: MapMan bin assignment (PLAZA 5.0)

Genes assigned to this bin (2):
- LOC104423149 (plastidic ATP/ADP-transporter)
- LOC104449479 (plastidic ATP/ADP-transporter)

Identifier: 24.2.2.14
Parent bin: Solute transport > carrier-mediated transport > MFS superfamily
